Chloroalkane and chloroalkene degradation - Gordonia jinghuaiqii
KEGG pathway gji00625
Organism: Gordonia jinghuaiqii (Prokaryotes > Bacteria > Actinomycetota > Gordonia)
Derived from the reference map by orthology, which does not show that the pathway is active here.
Class: Metabolism > Xenobiotics biodegradation and metabolism

Reactions
Formaldehyde => Formate. 2 Formaldehyde + H2O <=> Formate + Methanol (R00614, EC 1.2.98.1). Catalysed by formaldehyde dismutase / methanol dehydrogenase: mdo (H1R19_09330).
Chloroacetaldehyde => Chloroacetic acid. Chloroacetaldehyde + NAD+ + H2O <=> Chloroacetic acid + NADH + H+ (R05286, EC 1.2.1.3). Catalysed by aldehyde dehydrogenase (NAD+): H1R19_00420, H1R19_02850, H1R19_03215, H1R19_04230, H1R19_06275, H1R19_06635, H1R19_07780, H1R19_18165, H1R19_18245, H1R19_19945, H1R19_21120.
Chloroacetic acid => Glycolate. Chloroacetic acid + H2O <=> Glycolate + Hydrochloric acid (R05287, EC 3.8.1.2). Catalysed by 2-haloacid dehalogenase: H1R19_02145.
trans-3-Chloro-2-propene-1-ol => trans-3-Chloroallyl aldehyde. trans-3-Chloro-2-propene-1-ol + NAD+ <=> trans-3-Chloroallyl aldehyde + NADH + H+ (R05233, EC 1.1.1.1). Catalysed by S-(hydroxymethyl)glutathione dehydrogenase / alcohol dehydrogenase: H1R19_15135; alcohol dehydrogenase, propanol-preferring: H1R19_12770, H1R19_16995, H1R19_20745.
trans-3-Chloroallyl aldehyde => trans-3-Chloroacrylic acid. trans-3-Chloroallyl aldehyde + H2O <=> trans-3-Chloroacrylic acid + 2 H+ (R05237, EC 1.2.1.3). Catalysed by aldehyde dehydrogenase (NAD+): H1R19_00420, H1R19_02850, H1R19_03215, H1R19_04230, H1R19_06275, H1R19_06635, H1R19_07780, H1R19_18165, H1R19_18245, H1R19_19945, H1R19_21120.
cis-3-Chloro-2-propene-1-ol => cis-3-Chloroallyl aldehyde. cis-3-Chloro-2-propene-1-ol + NAD+ <=> cis-3-Chloroallyl aldehyde + NADH + H+ (R05234, EC 1.1.1.1). Catalysed by S-(hydroxymethyl)glutathione dehydrogenase / alcohol dehydrogenase: H1R19_15135; alcohol dehydrogenase, propanol-preferring: H1R19_12770, H1R19_16995, H1R19_20745.
cis-3-Chloroallyl aldehyde => cis-3-Chloroacrylic acid. cis-3-Chloroallyl aldehyde + H2O <=> cis-3-Chloroacrylic acid + 2 H+ (R05238, EC 1.2.1.3). Catalysed by aldehyde dehydrogenase (NAD+): H1R19_00420, H1R19_02850, H1R19_03215, H1R19_04230, H1R19_06275, H1R19_06635, H1R19_07780, H1R19_18165, H1R19_18245, H1R19_19945, H1R19_21120.
